Fatty acid biosynthesis - Halovivax ruber
KEGG pathway hru00061
Organism: Halovivax ruber (Prokaryotes > Archaea > Methanobacteriota > Halovivax)
Projected from a reference pathway through KEGG orthologs, so not all of it need apply to this organism.
Class: Metabolism > Lipid metabolism

[Reactions]
- Acetoacetyl-[acp] <=> (3R)-3-Hydroxybutanoyl-[acyl-carrier protein]. (3R)-3-Hydroxybutanoyl-[acyl-carrier protein] + NADP+ <=> Acetoacetyl-[acp] + NADPH + H+ (R04533, EC 1.1.1.100). Catalysed by 3-oxoacyl-[acyl-carrier protein] reductase: Halru_0432, Halru_2426.
- 3-Oxohexanoyl-[acp] <=> (3R)-3-Hydroxyhexanoyl-[acyl-carrier protein]. (3R)-3-Hydroxyhexanoyl-[acyl-carrier protein] + NADP+ <=> 3-Oxohexanoyl-[acp] + NADPH + H+ (R04953, EC 1.1.1.100). Catalysed by 3-oxoacyl-[acyl-carrier protein] reductase: Halru_0432, Halru_2426.
- 3-Oxooctanoyl-[acp] <=> (3R)-3-Hydroxyoctanoyl-[acyl-carrier protein]. (3R)-3-Hydroxyoctanoyl-[acyl-carrier protein] + NADP+ <=> 3-Oxooctanoyl-[acp] + NADPH + H+ (R04536, EC 1.1.1.100). Catalysed by 3-oxoacyl-[acyl-carrier protein] reductase: Halru_0432, Halru_2426.
- 3-Oxodecanoyl-[acp] <=> (3R)-3-Hydroxydecanoyl-[acyl-carrier protein]. (3R)-3-Hydroxydecanoyl-[acyl-carrier protein] + NADP+ <=> 3-Oxodecanoyl-[acp] + NADPH (R04534, EC 1.1.1.100). Catalysed by 3-oxoacyl-[acyl-carrier protein] reductase: Halru_0432, Halru_2426.
- 3-Oxododecanoyl-[acp] <=> (3R)-3-Hydroxydodecanoyl-[acyl-carrier protein]. (3R)-3-Hydroxydodecanoyl-[acyl-carrier protein] + NADP+ <=> 3-Oxododecanoyl-[acp] + NADPH + H+ (R04964, EC 1.1.1.100). Catalysed by 3-oxoacyl-[acyl-carrier protein] reductase: Halru_0432, Halru_2426.
- 3-Oxotetradecanoyl-[acp] <=> (3R)-3-Hydroxytetradecanoyl-[acyl-carrier protein]. (3R)-3-Hydroxytetradecanoyl-[acyl-carrier protein] + NADP+ <=> 3-Oxotetradecanoyl-[acp] + NADPH + H+ (R04566, EC 1.1.1.100). Catalysed by 3-oxoacyl-[acyl-carrier protein] reductase: Halru_0432, Halru_2426.
- 3-Oxohexadecanoyl-[acp] <=> (3R)-3-Hydroxypalmitoyl-[acyl-carrier protein]. (3R)-3-Hydroxypalmitoyl-[acyl-carrier protein] + NADP+ <=> 3-Oxohexadecanoyl-[acp] + NADPH + H+ (R04543, EC 1.1.1.100). Catalysed by 3-oxoacyl-[acyl-carrier protein] reductase: Halru_0432, Halru_2426.
- Acetyl-CoA <=> Malonyl-CoA. ATP + Acetyl-CoA + HCO3- <=> ADP + Orthophosphate + Malonyl-CoA (R00742, EC 6.4.1.2). Catalysed by acetyl-CoA/propionyl-CoA/long-chain acyl-CoA carboxylase, biotin carboxylase, biotin carboxyl carrier protein: Halru_1858.
- Acetyl-CoA + Malonyl-[acyl-carrier protein] => Acetoacetyl-[acp]. Acetyl-CoA + Malonyl-[acyl-carrier protein] <=> Acetoacetyl-[acp] + CoA + CO2 (R10707, EC 2.3.1.180). Catalysed by 3-oxoacyl-[acyl-carrier-protein] synthase III: Halru_2058.
- Hexadecanoic acid => Palmitoyl-CoA. ATP + Hexadecanoic acid + CoA <=> AMP + Palmitoyl-CoA + Diphosphate (R01280, EC 6.2.1.3). Catalysed by long-chain-fatty-acid---CoA ligase: Halru_3074.
- 3-Oxoacyl-[acyl-carrier protein] <=> (3R)-3-Hydroxyacyl-[acyl-carrier protein]. (3R)-3-Hydroxyacyl-[acyl-carrier protein] + NADP+ <=> 3-Oxoacyl-[acyl-carrier protein] + NADPH + H+ (R02767, EC 1.1.1.100). Catalysed by 3-oxoacyl-[acyl-carrier protein] reductase: Halru_0432, Halru_2426.
- 3-Oxostearoyl-[acp] <=> (3R)-3-Hydroxyoctadecanoyl-[acyl-carrier protein]. 3-Oxostearoyl-[acp] + NADPH + H+ <=> (3R)-3-Hydroxyoctadecanoyl-[acyl-carrier protein] + NADP+ (R07763, EC 1.1.1.100). Catalysed by 3-oxoacyl-[acyl-carrier protein] reductase: Halru_0432, Halru_2426.
- Long-chain fatty acid => Long-chain acyl-CoA. ATP + Long-chain fatty acid + CoA <=> AMP + Diphosphate + Long-chain acyl-CoA (R00390, EC 6.2.1.3). Catalysed by long-chain-fatty-acid---CoA ligase: Halru_3074.

[Modules complete in this genome]
- beta-Oxidation, acyl-CoA synthesis (M00086)
